Protein biosynthesis > ribosome biogenesis > large ribosomal subunit (LSU) > LSU proteome > component RPP1
Glycine max, MapMan bin assignment (MapMan store resource 533)

Identifier: 17.1.2.1.46
Parent bin: Protein biosynthesis > ribosome biogenesis > large ribosomal subunit (LSU) > LSU proteome

Genes assigned to this bin (4):
LOC100305677, LOC100791962, LOC100785976, LOC100801741
